# Slc25a41
Organism: Rattus norvegicus (translated from human by orthology)
Identifier: A0A8I5ZZ25

Regulation collected from pathway and interaction resources:
- E2f4 regulates transcription of Slc25a41 [HTRIdb; PMID 17531812]